# Carbon fixation in photosynthetic organisms - Methylocystis sp. MJC1
KEGG pathway memc00710
Organism: Methylocystis sp. MJC1 (Prokaryotes > Bacteria > Alphaproteobacteria > Methylocystis)
The steps and any description are KEGG's general ones. This genome's genes are matched to them by orthology.
Only part of this genome's gene assignments is listed here.
Class: Metabolism > Energy metabolism

CAM (Crassulacean acid metabolism), dark (module M00168, complete in this genome)
(1) Phosphoenolpyruvate + CO2 => Oxaloacetate. Orthophosphate + Oxaloacetate <=> H2O + Phosphoenolpyruvate + CO2 (R00345, EC 4.1.1.31). Catalysed by phosphoenolpyruvate carboxylase: ppc (OGR47_02055), OGR47_02515.
(2) Oxaloacetate => (S)-Malate. (S)-Malate + NAD+ <=> Oxaloacetate + NADH + H+ (R00342, EC 1.1.1.37). Catalysed by malate dehydrogenase: mdh (OGR47_04590).

CAM (Crassulacean acid metabolism), light (module M00169, complete in this genome)
(1) (S)-Malate <=> Pyruvate + CO2. (S)-Malate + NADP+ <=> Pyruvate + CO2 + NADPH + H+ (R00216, EC 1.1.1.40). Catalysed by malate dehydrogenase (oxaloacetate-decarboxylating)(NADP+): OGR47_18540.
(2) Pyruvate => Phosphoenolpyruvate. ATP + Pyruvate + Orthophosphate <=> AMP + Phosphoenolpyruvate + Diphosphate (R00206, EC 2.7.9.1). Catalysed by pyruvate, orthophosphate dikinase: ppdK (OGR47_05755).

Reductive pentose phosphate cycle (Calvin cycle) (module M00165, partly present)
(1) CO2 + D-Ribulose 1,5-bisphosphate => 3-Phospho-D-glycerate. Reaction R00024.
(2) 3-Phospho-D-glycerate => 3-Phospho-D-glyceroyl phosphate. ATP + 3-Phospho-D-glycerate <=> ADP + 3-Phospho-D-glyceroyl phosphate (R01512, EC 2.7.2.3). Catalysed by phosphoglycerate kinase: OGR47_01270.
(3) 3-Phospho-D-glyceroyl phosphate => D-Glyceraldehyde 3-phosphate. D-Glyceraldehyde 3-phosphate + Orthophosphate + NAD+ <=> 3-Phospho-D-glyceroyl phosphate + NADH + H+ (R01061, EC 1.2.1.12). Catalysed by glyceraldehyde 3-phosphate dehydrogenase (phosphorylating): gap (OGR47_01275).
(4) D-Glyceraldehyde 3-phosphate <=> Glycerone phosphate (R01015, EC 5.3.1.1). Catalysed by triosephosphate isomerase (TIM): tpiA (OGR47_08170).
(5) D-Glyceraldehyde 3-phosphate + Glycerone phosphate => D-Fructose 1,6-bisphosphate. D-Fructose 1,6-bisphosphate <=> Glycerone phosphate + D-Glyceraldehyde 3-phosphate (R01068, EC 4.1.2.13). Catalysed by fructose-bisphosphate aldolase, class II: fba (OGR47_14115).
(6) D-Fructose 1,6-bisphosphate => D-Fructose 6-phosphate. D-Fructose 1,6-bisphosphate + H2O <=> D-Fructose 6-phosphate + Orthophosphate (R00762, EC 3.1.3.11). Catalysed by fructose-1,6-bisphosphatase II / sedoheptulose-1,7-bisphosphatase: OGR47_12335.
(7) D-Fructose 6-phosphate + D-Glyceraldehyde 3-phosphate <=> D-Erythrose 4-phosphate + D-Xylulose 5-phosphate (R01067, EC 2.2.1.1). Catalysed by transketolase: tkt (OGR47_14105).
(8) D-Erythrose 4-phosphate + Glycerone phosphate => Sedoheptulose 1,7-bisphosphate. Sedoheptulose 1,7-bisphosphate <=> Glycerone phosphate + D-Erythrose 4-phosphate (R01829, EC 4.1.2.13). Catalysed by fructose-bisphosphate aldolase, class II: fba.
(9) From the product of step 7: D-Erythrose 4-phosphate + D-Fructose 6-phosphate => Sedoheptulose 7-phosphate + D-Glyceraldehyde 3-phosphate. Reaction R08575.
(10) From the product of step 8: Sedoheptulose 1,7-bisphosphate => Sedoheptulose 7-phosphate. Sedoheptulose 1,7-bisphosphate + H2O <=> Sedoheptulose 7-phosphate + Orthophosphate (R01845, EC 3.1.3.11, 3.1.3.37). Catalysed by fructose-1,6-bisphosphatase II / sedoheptulose-1,7-bisphosphatase: OGR47_12335.
(11) Sedoheptulose 7-phosphate + D-Glyceraldehyde 3-phosphate <=> D-Ribose 5-phosphate + D-Xylulose 5-phosphate (R01641, EC 2.2.1.1). Catalysed by transketolase: tkt.
(12) D-Ribose 5-phosphate <=> D-Ribulose 5-phosphate (R01056, EC 5.3.1.6). Catalysed by ribose 5-phosphate isomerase A: rpiA (OGR47_15065).
(13) From the product of step 11: D-Xylulose 5-phosphate => D-Ribulose 5-phosphate. D-Ribulose 5-phosphate <=> D-Xylulose 5-phosphate (R01529, EC 5.1.3.1). Catalysed by ribulose-phosphate 3-epimerase: rpe (OGR47_14130).
(14) D-Ribulose 5-phosphate => D-Ribulose 1,5-bisphosphate. ATP + D-Ribulose 5-phosphate <=> ADP + D-Ribulose 1,5-bisphosphate (R01523, EC 2.7.1.19). Catalysed by phosphoribulokinase: OGR47_14100.

Modules complete in this genome
  CAM (Crassulacean acid metabolism), dark (M00168)
  CAM (Crassulacean acid metabolism), light (M00169)
